Tetrahydrofolate interconversion in Aspergillus tanneri

Class: One-carbon metabolism. Proteins placed by automatic annotation (unreviewed entries).

Member: glycine hydroxymethyltransferase (EC 2.1.2.1). Genes: EYZ11_009297 (A0A4S3J891), EYZ11_001929 (A0A4S3JTM6)
  (6R)-5,10-methylene-5,6,7,8-tetrahydrofolate + glycine + H2O = (6S)-5,6,7,8-tetrahydrofolate + L-serine [RHEA:15481]
Other members. Genes: EYZ11_011730 (A0A4S3J2D1), EYZ11_010078 (A0A4S3J686), EYZ11_002825 (A0A4S3JPV3)
